Pathway: Ubiquinone and other terpenoid-quinone biosynthesis - Xanthomonas oryzae pv. oryzicola BLS256
KEGG pathway xor00130
Organism: Xanthomonas oryzae pv. oryzicola BLS256 (Prokaryotes > Bacteria > other Gammaproteobacteria > Xanthomonas)
Genes are placed on KEGG's reference pathway by orthology. The organism may not use every step.
Class: Metabolism > Metabolism of cofactors and vitamins

## Ubiquinone biosynthesis, prokaryotes, chorismate (+ polyprenyl-PP) => ubiquinol (module M00117, partly present)
1. Chorismate <=> 4-Hydroxybenzoate. 4-Hydroxybenzoate + Pyruvate <=> Chorismate (R01302, EC 4.1.3.40). Catalysed by chorismate lyase / 3-hydroxybenzoate synthase: pigB (XOC_0424).
2. 4-Hydroxybenzoate + all-trans-Polyprenyl diphosphate => 4-Hydroxy-3-polyprenylbenzoate. all-trans-Polyprenyl diphosphate + 4-Hydroxybenzoate <=> 4-Hydroxy-3-polyprenylbenzoate + Diphosphate (R05000, EC 2.5.1.39). Catalysed by 4-hydroxybenzoate polyprenyltransferase: ubiA (XOC_4508).
3. 4-Hydroxy-3-polyprenylbenzoate => 2-Polyprenylphenol. Reaction R04985. No gene is listed for this step.
4. 2-Polyprenylphenol => 2-Polyprenyl-6-hydroxyphenol. Reaction R08768. No gene is listed for this step.
5. 2-Polyprenyl-6-hydroxyphenol => 2-Polyprenyl-6-methoxyphenol. 2-Polyprenyl-6-hydroxyphenol + S-Adenosyl-L-methionine <=> 2-Polyprenyl-6-methoxyphenol + S-Adenosyl-L-homocysteine (R08769, EC 2.1.1.222). Catalysed by 2-polyprenyl-6-hydroxyphenyl methylase / 3-demethylubiquinone-9 3-methyltransferase: ubiG (XOC_2125).
6. 2-Polyprenyl-6-methoxyphenol => 2-Methoxy-6-all-trans-polyprenyl-1,4-benzoquinol. 2-Polyprenyl-6-methoxyphenol + Oxygen <=> 2-Methoxy-6-all-trans-polyprenyl-1,4-benzoquinol + H2O (R12658, EC 1.14.13.-). Catalysed by 2-octaprenyl-6-methoxyphenol hydroxylase: ubiH (XOC_0922).
7. 2-Methoxy-6-all-trans-polyprenyl-1,4-benzoquinol => 5-Methoxy-2-methyl-3-(all-trans-polyprenyl)benzene-1,4-diol. S-Adenosyl-L-methionine + 2-Methoxy-6-all-trans-polyprenyl-1,4-benzoquinol <=> S-Adenosyl-L-homocysteine + 5-Methoxy-2-methyl-3-(all-trans-polyprenyl)benzene-1,4-diol (R09737, EC 2.1.1.201). Catalysed by demethylmenaquinone methyltransferase / 2-methoxy-6-polyprenyl-1,4-benzoquinol methylase: XOC_0704.
8. 5-Methoxy-2-methyl-3-(all-trans-polyprenyl)benzene-1,4-diol => 3-Demethylubiquinol. 5-Methoxy-2-methyl-3-(all-trans-polyprenyl)benzene-1,4-diol + Reduced acceptor + Oxygen <=> 3-Demethylubiquinol + Acceptor + H2O (R12067, EC 1.14.99.60). Catalysed by 3-demethoxyubiquinol 3-hydroxylase: XOC_0923; 3-demethoxyubiquinol 3-hydroxylase: XOC_4199.
9. 3-Demethylubiquinol => Ubiquinol. S-Adenosyl-L-methionine + 3-Demethylubiquinol <=> S-Adenosyl-L-homocysteine + Ubiquinol (R12657, EC 2.1.1.64). Catalysed by 2-polyprenyl-6-hydroxyphenyl methylase / 3-demethylubiquinone-9 3-methyltransferase: ubiG.

## Further reactions
1,4-Dihydroxy-2-naphthoyl-CoA => 1,4-Dihydroxy-2-naphthoate. 1,4-Dihydroxy-2-naphthoyl-CoA + H2O <=> 1,4-Dihydroxy-2-naphthoate + CoA (R07262, EC 3.1.2.28). Catalysed by 1,4-dihydroxy-2-naphthoyl-CoA hydrolase: XOC_0283.
Demethylmenaquinol => Menaquinol. Demethylmenaquinol + S-Adenosyl-L-methionine <=> Menaquinol + S-Adenosyl-L-homocysteine (R09736, EC 2.1.1.163). Catalysed by demethylmenaquinone methyltransferase / 2-methoxy-6-polyprenyl-1,4-benzoquinol methylase: XOC_0704.
Phylloquinone => Phylloquinol. Phylloquinone + NADH + H+ <=> Phylloquinol + NAD+ (R03816, EC 1.6.5.2). Catalysed by NAD(P)H dehydrogenase (quinone): XOC_0989; NAD(P)H dehydrogenase (quinone): XOC_4348.
Links 2-Polyprenyl-3-methyl-6-methoxy-1,4-benzoquinone and 2-Polyprenyl-3-methyl-5-hydroxy-6-methoxy-1,4-benzoquinone. 2-Polyprenyl-3-methyl-6-methoxy-1,4-benzoquinone + Reduced acceptor + Oxygen <=> 2-Polyprenyl-3-methyl-5-hydroxy-6-methoxy-1,4-benzoquinone + Acceptor + H2O (R08775, EC 1.14.13.-). Catalysed by 3-demethoxyubiquinol 3-hydroxylase: XOC_0923; 3-demethoxyubiquinol 3-hydroxylase: XOC_4199.
Menaquinone => Menaquinol. Menaquinone + H+ + NADH <=> Menaquinol + NAD+ (R02964, EC 1.6.5.2). Catalysed by NAD(P)H dehydrogenase (quinone): XOC_0989; NAD(P)H dehydrogenase (quinone): XOC_4348.
3-(4-Hydroxyphenyl)pyruvate => Homogentisate. 3-(4-Hydroxyphenyl)pyruvate + Oxygen <=> Homogentisate + CO2 (R02521, EC 1.13.11.27). Catalysed by 4-hydroxyphenylpyruvate dioxygenase: hppD (XOC_0499).
2-Polyprenyl-6-methoxyphenol + Oxygen <=> 2-Polyprenyl-6-methoxy-1,4-benzoquinone + H2O (R08773, EC 1.14.13.-). Catalysed by 2-octaprenyl-6-methoxyphenol hydroxylase: ubiH.
2-Polyprenyl-6-methoxy-1,4-benzoquinone + S-Adenosyl-L-methionine <=> 2-Polyprenyl-3-methyl-6-methoxy-1,4-benzoquinone + S-Adenosyl-L-homocysteine (R08774). Catalysed by demethylmenaquinone methyltransferase / 2-methoxy-6-polyprenyl-1,4-benzoquinol methylase: XOC_0704.
